EIF5A hypusination in Ceraceosorus guamensis

Class: Protein modification. Proteins placed by automatic annotation (unreviewed entries).

Member: deoxyhypusine monooxygenase (EC 1.14.99.29). Genes: LIA1 (IE81DRAFT_317009, A0A316VR52)
  [eIF5A protein]-deoxyhypusine + AH2 + O2 = [eIF5A protein]-hypusine + A + H2O [RHEA:14101]
